Organism: Niallia endozanthoxylica. Proteins placed by automatic annotation (unreviewed entries).

Member: ribonucleoside-diphosphate reductase (EC 1.17.4.1). Genes: nrdE (F4V44_18340, A0A5J5HLF2), F4V44_18350 (A0A5J5HM76)
  a 2'-deoxyribonucleoside 5'-diphosphate + [thioredoxin]-disulfide + H2O = a ribonucleoside 5'-diphosphate + [thioredoxin]-dithiol [RHEA:23252]

Pathway: DNA replication (genetic information processing) in Niallia endozanthoxylica.
